Organism: Malus domestica
Source: MapMan bin assignment (PLAZA 5.0)

Genes assigned to this bin (4):
MD10G1123300 MD15G1243700 MD05G1119600 MD02G1129100

MapMan bin: Protein homeostasis > ubiquitin-proteasome system > 26S proteasome > 19S regulatory particle > non-ATPase components > regulatory component RPN10
Identifier: 19.2.5.2.2.9
Parent bin: Protein homeostasis > ubiquitin-proteasome system > 26S proteasome > 19S regulatory particle > non-ATPase components
